# Protein homeostasis > protein quality control > smallHsp holdase chaperone activities > class-C-III protein

Organism: Solanum tuberosum
Source: MapMan bin assignment (Mercator4 v7, UniTato)

Genes assigned to this bin (1):
- Soltu.DM.03G037330

Identifier: 19.1.9.3
Parent bin: Protein homeostasis > protein quality control > smallHsp holdase chaperone activities
